MapMan bin: Phytohormone action > abscisic acid > conjugation and degradation
Species: Triticum dicoccoides
Database: MapMan bin assignment (PLAZA 5.0)
Identifier: 11.1.3
Parent bin: Phytohormone action > abscisic acid
Child terms with annotated genes: Phytohormone action > abscisic acid > conjugation and degradation > abscisic acid hydroxylase (4)

Phytohormone action > abscisic acid > conjugation and degradation > abscisic acid hydroxylase (4):
LOC119323008 TRIDC5AG037640 TRIDC5BG039750 TRIDC6AG041630
